EMBL GEMs Lactobacillus pantheris DSM 15945 JCM 12539 NBRC 106106: Purine and Pyrimidine Biosynthesis
Organism: Lactobacillus pantheris DSM 15945 JCM 12539 NBRC 106106
22 reactions and 14 genes.
The model file names no subsystems; reactions are grouped by the subsystem or pathway that their identifiers have in BiGG, VMH, KEGG or MetaCyc, so a group may be only a fragment of its pathway.

1. Phosphoribosylaminoimidazole carboxylase (mutase rxn), EC 5.4.99.18
   5-amino-1-(5-phospho-D-ribosyl)imidazole-4-carboxylate <-> 5-phosphoribosyl-5-carboxyaminoimidazole  (cytosol)
   Genes: WP_054649923.1

2. Aspartate carbamoyltransferase, EC 2.1.3.2
   L-Aspartate + Carbamoyl phosphate -> N-Carbamoyl-L-aspartate + H+ + Phosphate  (cytosol)
   Genes: WP_054649823.1

3. Dihydroorotase, EC 3.5.2.3
   (S)-Dihydroorotate + H2O <-> N-Carbamoyl-L-aspartate + H+  (cytosol)

4. CTP synthase (glutamine), EC 6.3.4.2
   ATP + L-Glutamine + H2O + UTP -> ADP + CTP + L-Glutamate + 2 H+ + Phosphate  (cytosol)

5. Dihydoorotic acid dehydrogenase  irreversible, EC 1.3.99.11
   (S)-Dihydroorotate + O2 -> Hydrogen peroxide + Orotate  (cytosol)

6. Orotate phosphoribosyltransferase, EC 2.4.2.10
   Orotidine 5'-phosphate + Diphosphate <-> Orotate + 5-Phospho-alpha-D-ribose 1-diphosphate  (cytosol)
   Genes: WP_054651548.1

7. Glutamine phosphoribosyldiphosphate amidotransferase, EC 2.4.2.14
   L-Glutamine + H2O + 5-Phospho-alpha-D-ribose 1-diphosphate -> L-Glutamate + Diphosphate + 5-Phospho-beta-D-ribosylamine  (cytosol)

8. Phosphoribosylglycinamide synthase, EC 6.3.4.13
   ATP + Glycine + 5-Phospho-beta-D-ribosylamine <-> ADP + N1-(5-Phospho-D-ribosyl)glycinamide + H+ + Phosphate  (cytosol)
   Genes: WP_054649933.1

9. Phosphoribosylglycinamide formyltransferase, EC 2.1.2.2
   10-Formyltetrahydrofolate + N1-(5-Phospho-D-ribosyl)glycinamide <-> N2-Formyl-N1-(5-phospho-D-ribosyl)glycinamide + H+ + 5,6,7,8-Tetrahydrofolate  (cytosol)

10. Phosphoribosylformylglycinamidine synthase, EC 6.3.5.3
   ATP + N2-Formyl-N1-(5-phospho-D-ribosyl)glycinamide + L-Glutamine + H2O -> ADP + 2-(Formamido)-N1-(5-phospho-D-ribosyl)acetamidine + L-Glutamate + H+ + Phosphate  (cytosol)
   Genes: WP_054649927.1

11. Phosphoribosylaminoimidazole synthase, EC 6.3.3.1
   ATP + 2-(Formamido)-N1-(5-phospho-D-ribosyl)acetamidine -> ADP + 5-amino-1-(5-phospho-D-ribosyl)imidazole + 2 H+ + Phosphate  (cytosol)
   Genes: WP_054649929.1

12. Phosphoribosylaminoimidazole carboxylase, EC 6.3.4.18
   5-amino-1-(5-phospho-D-ribosyl)imidazole + ATP + Bicarbonate -> 5-phosphoribosyl-5-carboxyaminoimidazole + ADP + H+ + Phosphate  (cytosol)
   Genes: WP_082405275.1

13. Phosphoribosylaminoimidazolecarboxamide formyltransferase, EC 2.1.2.3
   10-Formyltetrahydrofolate + 5-Amino-1-(5-Phospho-D-ribosyl)imidazole-4-carboxamide <-> 5-Formamido-1-(5-phospho-D-ribosyl)imidazole-4-carboxamide + 5,6,7,8-Tetrahydrofolate  (cytosol)
   Genes: WP_054649931.1

14. IMP cyclohydrolase, EC 3.5.4.10
   H2O + IMP <-> 5-Formamido-1-(5-phospho-D-ribosyl)imidazole-4-carboxamide  (cytosol)
   Genes: WP_054649931.1

15. GAR transformylase-T, EC 2.1.2.-
   ATP + Formate + N1-(5-Phospho-D-ribosyl)glycinamide -> ADP + N2-Formyl-N1-(5-phospho-D-ribosyl)glycinamide + H+ + Phosphate  (cytosol)

16. Orotidine-5'-phosphate decarboxylase, EC 4.1.1.23
   H+ + Orotidine 5'-phosphate -> CO2 + UMP  (cytosol)

17. Phosphoribosylaminoimidazolesuccinocarboxamide synthase, EC 6.3.2.6
   5-amino-1-(5-phospho-D-ribosyl)imidazole-4-carboxylate + L-Aspartate + ATP -> (S)-2-[5-Amino-1-(5-phospho-D-ribosyl)imidazole-4-carboxamido]succinate + ADP + H+ + Phosphate  (cytosol)

18. Adenylosuccinate lyase, EC 4.3.2.2
   (S)-2-[5-Amino-1-(5-phospho-D-ribosyl)imidazole-4-carboxamido]succinate <-> 5-Amino-1-(5-Phospho-D-ribosyl)imidazole-4-carboxamide + Fumarate  (cytosol)

19. Guanylate kinase  GMPdATP, EC 2.7.4.8
   DATP + GMP <-> DADP + GDP  (cytosol)
   Genes: WP_054650265.1

20. GMP reductase, EC 1.7.1.7
   GMP + 2 H+ + NADPH -> IMP + NADP+ + Ammonium  (cytosol)
   Genes: WP_082405243.1

21. IMP dehydrogenase, EC 1.1.1.205
   H2O + IMP + NAD+ -> H+ + NADH + Xanthosine 5'-phosphate  (cytosol)
   Genes: WP_054649963.1 or WP_082405449.1 or WP_082405450.1

22. GMP synthase, EC 6.3.5.2
   ATP + L-Glutamine + H2O + Xanthosine 5'-phosphate -> AMP + L-Glutamate + GMP + 2 H+ + Diphosphate  (cytosol)
   Genes: WP_054648933.1